Ether lipid biosynthesis in Amphiprion ocellaris

Class: Glycerolipid metabolism. Proteins placed by automatic annotation (unreviewed entries).

Member: alkylglycerone-phosphate synthase (EC 2.5.1.26). Genes: AGPS (A0A3Q1AJ71)
  a long chain fatty alcohol + a 1-acylglycerone 3-phosphate = a 1-O-alkylglycerone 3-phosphate + a long-chain fatty acid + H(+) [RHEA:36171]
  1-hexadecanoylglycerone 3-phosphate + a long-chain fatty acid = a 1-acylglycerone 3-phosphate + hexadecanoate [RHEA:40727]
  1-hexadecanoylglycerone 3-phosphate + hexadecan-1-ol = 1-O-hexadecylglycerone 3-phosphate + hexadecanoate + H(+) [RHEA:40659]
